Pathway: Lipoic acid metabolism - Pseudoalteromonas viridis
KEGG pathway pvb00785
Organism: Pseudoalteromonas viridis (Prokaryotes > Bacteria > other Gammaproteobacteria > Pseudoalteromonas)
Projected from a reference pathway through KEGG orthologs, so not all of it need apply to this organism.
Class: Metabolism > Metabolism of cofactors and vitamins

Pyruvate oxidation, pyruvate => acetyl-CoA (module M00307, complete in this genome):
(1) Pyruvate + Thiamin diphosphate => 2-(alpha-Hydroxyethyl)thiamine diphosphate. Pyruvate + Thiamin diphosphate <=> 2-(alpha-Hydroxyethyl)thiamine diphosphate + CO2 (R00014, EC 1.2.4.1). Catalysed by pyruvate dehydrogenase E1 component: aceE (J5X90_01455).
(2) 2-(alpha-Hydroxyethyl)thiamine diphosphate + Enzyme N6-(lipoyl)lysine <=> [Dihydrolipoyllysine-residue acetyltransferase] S-acetyldihydrolipoyllysine + Thiamin diphosphate (R03270, EC 1.2.4.1). Catalysed by pyruvate dehydrogenase E1 component: aceE.
(3) [Dihydrolipoyllysine-residue acetyltransferase] S-acetyldihydrolipoyllysine => Acetyl-CoA + Enzyme N6-(dihydrolipoyl)lysine. Acetyl-CoA + Enzyme N6-(dihydrolipoyl)lysine <=> CoA + [Dihydrolipoyllysine-residue acetyltransferase] S-acetyldihydrolipoyllysine (R02569, EC 2.3.1.12). Catalysed by pyruvate dehydrogenase E2 component (dihydrolipoyllysine-residue acetyltransferase): aceF (J5X90_01450).
Alternative to steps 1-3: Pyruvate => Acetyl-CoA. Pyruvate + CoA + NAD+ <=> Acetyl-CoA + CO2 + NADH + H+ (R00209, EC 1.2.1.104). Catalysed by pyruvate dehydrogenase E1 component: aceE; dihydrolipoyl dehydrogenase: lpdA (J5X90_01445), J5X90_19290; pyruvate dehydrogenase E2 component (dihydrolipoyllysine-residue acetyltransferase): aceF.
(4) Enzyme N6-(dihydrolipoyl)lysine <=> Enzyme N6-(lipoyl)lysine. Enzyme N6-(dihydrolipoyl)lysine + NAD+ <=> Enzyme N6-(lipoyl)lysine + NADH + H+ (R07618, EC 1.8.1.4). Catalysed by dihydrolipoyl dehydrogenase: lpdA, J5X90_19290.

Lipoic acid biosynthesis, plants and bacteria, octanoyl-ACP => dihydrolipoyl-E2/H (module M00881, complete in this genome):
(1) Octanoyl-[acp] => [Lipoyl-carrier protein E2]-N6-octanoyl-L-lysine. Octanoyl-[acp] + Lipoyl-carrier protein E2 <=> [Lipoyl-carrier protein E2]-N6-octanoyl-L-lysine + Acyl-carrier protein (R12427, EC 2.3.1.181). Catalysed by lipoyl(octanoyl) transferase: lipB (J5X90_18570).
(2) [Lipoyl-carrier protein E2]-N6-octanoyl-L-lysine => Enzyme N6-(dihydrolipoyl)lysine. [Lipoyl-carrier protein E2]-N6-octanoyl-L-lysine + [Fe-S] cluster scaffold protein carrying a [4Fe-4S]2+ cluster + 2 S-Adenosyl-L-methionine + 2 Reduced [2Fe-2S] ferredoxin + 8 H+ <=> Enzyme N6-(dihydrolipoyl)lysine + [Fe-S] cluster scaffold protein + 2 Hydrogen sulfide + 4 Fe2+ + 2 L-Methionine + 2 5'-Deoxyadenosine + 2 Oxidized [2Fe-2S] ferredoxin (R12423, EC 2.8.1.8). Catalysed by lipoyl synthase: lipA (J5X90_18575).
(3) From the substrate of step 1: Octanoyl-[acp] => [Glycine cleavage system H]-N6-octanoyl-L-lysine. Octanoyl-[acp] + Glycine cleavage system H <=> [Glycine cleavage system H]-N6-octanoyl-L-lysine + Acyl-carrier protein (R12428, EC 2.3.1.181). Catalysed by lipoyl(octanoyl) transferase: lipB.
(4) [Glycine cleavage system H]-N6-octanoyl-L-lysine => Dihydrolipoylprotein. [Glycine cleavage system H]-N6-octanoyl-L-lysine + [Fe-S] cluster scaffold protein carrying a [4Fe-4S]2+ cluster + 2 S-Adenosyl-L-methionine + 2 Reduced [2Fe-2S] ferredoxin + 8 H+ <=> Dihydrolipoylprotein + [Fe-S] cluster scaffold protein + 2 Hydrogen sulfide + 4 Fe2+ + 2 L-Methionine + 2 5'-Deoxyadenosine + 2 Oxidized [2Fe-2S] ferredoxin (R12424, EC 2.8.1.8). Catalysed by lipoyl synthase: lipA.

Glycine cleavage system (module M00621, complete in this genome):
(1) Glycine + Lipoylprotein <=> [Protein]-S8-aminomethyldihydrolipoyllysine + CO2 (R03425, EC 1.4.4.2). Catalysed by glycine cleavage system P protein (glycine dehydrogenase): gcvP (J5X90_10725).
(2) [Protein]-S8-aminomethyldihydrolipoyllysine + Tetrahydrofolate <=> Dihydrolipoylprotein + 5,10-Methylenetetrahydrofolate + Ammonia (R04125, EC 2.1.2.10). Catalysed by glycine cleavage system T protein (aminomethyltransferase): gcvT (J5X90_10715).
(3) Dihydrolipoylprotein <=> Lipoylprotein. Dihydrolipoylprotein + NAD+ <=> Lipoylprotein + NADH + H+ (R03815, EC 1.8.1.4). Catalysed by dihydrolipoyl dehydrogenase: lpdA, J5X90_19290.
(4) From the substrate of step 2: Glycine + Tetrahydrofolate => Ammonia + 5,10-Methylenetetrahydrofolate. Glycine + Tetrahydrofolate + NAD+ <=> 5,10-Methylenetetrahydrofolate + Ammonia + CO2 + NADH + H+ (R01221, EC 1.4.1.27). Catalysed by glycine cleavage system P protein (glycine dehydrogenase): gcvP; dihydrolipoyl dehydrogenase: lpdA, J5X90_19290; glycine cleavage system T protein (aminomethyltransferase): gcvT; glycine cleavage system H protein: gcvH (J5X90_10720).

Further reactions:
Links Enzyme N6-(dihydrolipoyl)lysine + 2-Methylpropanoyl-CoA and [Dihydrolipoyllysine-residue (2-methylpropanoyl)transferase] S-(2-methylpropanoyl)dihydrolipoyllysine. 2-Methylpropanoyl-CoA + Enzyme N6-(dihydrolipoyl)lysine <=> CoA + [Dihydrolipoyllysine-residue (2-methylpropanoyl)transferase] S-(2-methylpropanoyl)dihydrolipoyllysine (R02662, EC 2.3.1.168). Catalysed by 2-oxoisovalerate dehydrogenase E2 component (dihydrolipoyl transacylase): J5X90_14640.
Links Enzyme N6-(dihydrolipoyl)lysine + (S)-2-Methylbutanoyl-CoA and [Dihydrolipoyllysine-residue (2-methylpropanoyl)transferase] S-(2-methylbutanoyl)dihydrolipoyllysine. (S)-2-Methylbutanoyl-CoA + Enzyme N6-(dihydrolipoyl)lysine <=> CoA + [Dihydrolipoyllysine-residue (2-methylpropanoyl)transferase] S-(2-methylbutanoyl)dihydrolipoyllysine (R03174, EC 2.3.1.168). Catalysed by 2-oxoisovalerate dehydrogenase E2 component (dihydrolipoyl transacylase): J5X90_14640.
Links Enzyme N6-(dihydrolipoyl)lysine + 3-Methylbutanoyl-CoA and [Dihydrolipoyllysine-residue (2-methylpropanoyl)transferase] S-(3-methylbutanoyl)dihydrolipoyllysine. 3-Methylbutanoyl-CoA + Enzyme N6-(dihydrolipoyl)lysine <=> CoA + [Dihydrolipoyllysine-residue (2-methylpropanoyl)transferase] S-(3-methylbutanoyl)dihydrolipoyllysine (R04097, EC 2.3.1.168). Catalysed by 2-oxoisovalerate dehydrogenase E2 component (dihydrolipoyl transacylase): J5X90_14640.
2-Oxoglutarate + Thiamin diphosphate => 3-Carboxy-1-hydroxypropyl-ThPP. 2-Oxoglutarate + Thiamin diphosphate <=> 3-Carboxy-1-hydroxypropyl-ThPP + CO2 (R00621, EC 1.2.4.2). Catalysed by 2-oxoglutarate dehydrogenase E1 component: sucA (J5X90_16045).
3-Carboxy-1-hydroxypropyl-ThPP + Enzyme N6-(lipoyl)lysine <=> [Dihydrolipoyllysine-residue succinyltransferase] S-succinyldihydrolipoyllysine + Thiamin diphosphate (R03316, EC 1.2.4.2). Catalysed by 2-oxoglutarate dehydrogenase E1 component: sucA.
Links Thiamin diphosphate + 3-Methyl-2-oxobutanoic acid and 2-Methyl-1-hydroxypropyl-ThPP. 3-Methyl-2-oxobutanoic acid + Thiamin diphosphate <=> 2-Methyl-1-hydroxypropyl-ThPP + CO2 (R07599, EC 1.2.4.4). Catalysed by 2-oxoisovalerate dehydrogenase E1 component subunit alpha: J5X90_14630; 2-oxoisovalerate dehydrogenase E1 component subunit beta: J5X90_14635.
Links 2-Methyl-1-hydroxypropyl-ThPP + Enzyme N6-(lipoyl)lysine and Thiamin diphosphate + [Dihydrolipoyllysine-residue (2-methylpropanoyl)transferase] S-(2-methylpropanoyl)dihydrolipoyllysine. 2-Methyl-1-hydroxypropyl-ThPP + Enzyme N6-(lipoyl)lysine <=> [Dihydrolipoyllysine-residue (2-methylpropanoyl)transferase] S-(2-methylpropanoyl)dihydrolipoyllysine + Thiamin diphosphate (R07600, EC 1.2.4.4). Catalysed by 2-oxoisovalerate dehydrogenase E1 component subunit alpha: J5X90_14630; 2-oxoisovalerate dehydrogenase E1 component subunit beta: J5X90_14635.
Links Thiamin diphosphate + 4-Methyl-2-oxopentanoate and 3-Methyl-1-hydroxybutyl-ThPP. 4-Methyl-2-oxopentanoate + Thiamin diphosphate <=> 3-Methyl-1-hydroxybutyl-ThPP + CO2 (R07601, EC 1.2.4.4). Catalysed by 2-oxoisovalerate dehydrogenase E1 component subunit alpha: J5X90_14630; 2-oxoisovalerate dehydrogenase E1 component subunit beta: J5X90_14635.
Links 3-Methyl-1-hydroxybutyl-ThPP + Enzyme N6-(lipoyl)lysine and Thiamin diphosphate + [Dihydrolipoyllysine-residue (2-methylpropanoyl)transferase] S-(3-methylbutanoyl)dihydrolipoyllysine. 3-Methyl-1-hydroxybutyl-ThPP + Enzyme N6-(lipoyl)lysine <=> [Dihydrolipoyllysine-residue (2-methylpropanoyl)transferase] S-(3-methylbutanoyl)dihydrolipoyllysine + Thiamin diphosphate (R07602, EC 1.2.4.4). Catalysed by 2-oxoisovalerate dehydrogenase E1 component subunit alpha: J5X90_14630; 2-oxoisovalerate dehydrogenase E1 component subunit beta: J5X90_14635.
Links Thiamin diphosphate + (S)-3-Methyl-2-oxopentanoic acid and 2-Methyl-1-hydroxybutyl-ThPP. (S)-3-Methyl-2-oxopentanoic acid + Thiamin diphosphate <=> 2-Methyl-1-hydroxybutyl-ThPP + CO2 (R07603, EC 1.2.4.4). Catalysed by 2-oxoisovalerate dehydrogenase E1 component subunit alpha: J5X90_14630; 2-oxoisovalerate dehydrogenase E1 component subunit beta: J5X90_14635.
Links 2-Methyl-1-hydroxybutyl-ThPP + Enzyme N6-(lipoyl)lysine and Thiamin diphosphate + [Dihydrolipoyllysine-residue (2-methylpropanoyl)transferase] S-(2-methylbutanoyl)dihydrolipoyllysine. 2-Methyl-1-hydroxybutyl-ThPP + Enzyme N6-(lipoyl)lysine <=> [Dihydrolipoyllysine-residue (2-methylpropanoyl)transferase] S-(2-methylbutanoyl)dihydrolipoyllysine + Thiamin diphosphate (R07604, EC 1.2.4.4). Catalysed by 2-oxoisovalerate dehydrogenase E1 component subunit alpha: J5X90_14630; 2-oxoisovalerate dehydrogenase E1 component subunit beta: J5X90_14635.
[Dihydrolipoyllysine-residue succinyltransferase] S-glutaryldihydrolipoyllysine => Enzyme N6-(dihydrolipoyl)lysine + Glutaryl-CoA. Glutaryl-CoA + Enzyme N6-(dihydrolipoyl)lysine <=> CoA + [Dihydrolipoyllysine-residue succinyltransferase] S-glutaryldihydrolipoyllysine (R02571, EC 2.3.1.61). Catalysed by 2-oxoglutarate dehydrogenase E2 component (dihydrolipoamide succinyltransferase): odhB (J5X90_16040).
[Dihydrolipoyllysine-residue succinyltransferase] S-succinyldihydrolipoyllysine => Succinyl-CoA + Enzyme N6-(dihydrolipoyl)lysine. Succinyl-CoA + Enzyme N6-(dihydrolipoyl)lysine <=> CoA + [Dihydrolipoyllysine-residue succinyltransferase] S-succinyldihydrolipoyllysine (R02570, EC 2.3.1.61). Catalysed by 2-oxoglutarate dehydrogenase E2 component (dihydrolipoamide succinyltransferase): odhB.

Compounds on the reference map, across all species:
CO2; Ammonia; Pyruvate; Acetyl-CoA; 2-Oxoglutarate; Glycine; Thiamin diphosphate; Succinyl-CoA; Tetrahydrofolate; 3-Methyl-2-oxobutanoic acid; 5,10-Methylenetetrahydrofolate; 4-Methyl-2-oxopentanoate; 2-Oxoadipate; Glutaryl-CoA; 2-Methylpropanoyl-CoA; (S)-3-Methyl-2-oxopentanoic acid; [Protein]-S8-aminomethyldihydrolipoyllysine; Octanoyl-CoA; Lipoylprotein; Dihydrolipoate; 3-Methylbutanoyl-CoA; Dihydrolipoylprotein; 2-(alpha-Hydroxyethyl)thiamine diphosphate; 3-Carboxy-1-hydroxypropyl-ThPP; Octanoyl-[acp]; [Dihydrolipoyllysine-residue succinyltransferase] S-glutaryldihydrolipoyllysine; Octanoic acid; Enzyme N6-(lipoyl)lysine; Enzyme N6-(dihydrolipoyl)lysine; 3-Methyl-1-hydroxybutyl-ThPP; [Dihydrolipoyllysine-residue (2-methylpropanoyl)transferase] S-(3-methylbutanoyl)dihydrolipoyllysine; 2-Methyl-1-hydroxypropyl-ThPP; [Dihydrolipoyllysine-residue (2-methylpropanoyl)transferase] S-(2-methylpropanoyl)dihydrolipoyllysine; 2-Methyl-1-hydroxybutyl-ThPP; [Dihydrolipoyllysine-residue (2-methylpropanoyl)transferase] S-(2-methylbutanoyl)dihydrolipoyllysine; (S)-2-Methylbutanoyl-CoA; Lipoyl-AMP; (R)-Lipoate; [Dihydrolipoyllysine-residue succinyltransferase] S-succinyldihydrolipoyllysine; [Dihydrolipoyllysine-residue acetyltransferase] S-acetyldihydrolipoyllysine; [Glycine cleavage system H]-N6-octanoyl-L-lysine; [Lipoyl-carrier protein E2]-N6-octanoyl-L-lysine; Dihydrolipoyl-AMP; 4-Carboxy-1-hydroxybutyryl-ThPP

Modules complete in this genome:
Glycine cleavage system (M00621)
Pyruvate oxidation, pyruvate => acetyl-CoA (M00307)
Lipoic acid biosynthesis, plants and bacteria, octanoyl-ACP => dihydrolipoyl-E2/H (M00881)

Related pathways:
Citrate cycle (TCA cycle); Fatty acid biosynthesis; Glycine, serine and threonine metabolism; Valine, leucine and isoleucine degradation; Lysine degradation; Pyruvate metabolism
